A KEGG organism pathway
Organism: Oxynema aestuarii (Prokaryotes > Bacteria > Cyanobacteriota > Oxynema)
Genes are placed on KEGG's reference pathway by orthology. The organism may not use every step.

[Reactions]
- 3-Oxohexanoyl-CoA <=> Butanoyl-CoA + Acetyl-CoA. Acetyl-CoA + Butanoyl-CoA <=> CoA + 3-Oxohexanoyl-CoA (R01177, EC 2.3.1.9). Catalysed by acetyl-CoA C-acetyltransferase: HCG48_12795.
- Acetoacetyl-CoA <=> Acetyl-CoA. 2 Acetyl-CoA <=> CoA + Acetoacetyl-CoA (R00238, EC 2.3.1.9). Catalysed by acetyl-CoA C-acetyltransferase: HCG48_12795.
- Hexadecanoic acid <=> Palmitoyl-CoA. ATP + Hexadecanoic acid + CoA <=> AMP + Palmitoyl-CoA + Diphosphate (R01280, EC 6.2.1.3). Catalysed by long-chain-fatty-acid---CoA ligase: HCG48_21760.
- Primary alcohol <=> Aldehyde. Primary alcohol + NAD+ <=> Aldehyde + NADH + H+ (R00623, EC 1.1.1.1). Catalysed by S-(hydroxymethyl)glutathione dehydrogenase / alcohol dehydrogenase: HCG48_14450; acetaldehyde dehydrogenase / alcohol dehydrogenase: adhE (HCG48_12035).
- Aldehyde <=> Fatty acid. Aldehyde + NAD+ + H2O <=> Fatty acid + NADH + H+ (R00631, EC 1.2.1.3). Catalysed by aldehyde dehydrogenase (NAD+): HCG48_01405.

This pathway is Fatty acid degradation - Oxynema aestuarii.
KEGG pathway oxy00071
Class: Metabolism > Lipid metabolism

[Modules complete in this genome]
- beta-Oxidation, acyl-CoA synthesis (M00086)
